# LOC103829311 targets

Organism: Brassica rapa
Source: PlantRegMap
Method: promoter motif matches that lie in conserved elements or pass the FunTFBS conservation filter

Targets with a functional binding site (FunTFBS) (155):
LOC103852977, LOC103829571, LOC103854192, LOC103847208, LOC103848568, LOC103834617, LOC103830446, LOC103851473, LOC103834300, LOC103862468, LOC103858691, LOC103848506, LOC103846105, LOC103834540, LOC103856950, LOC103835099, LOC103872236, LOC103860798, LOC103866412, LOC103849013, LOC103831766, LOC103869702, LOC103857609, LOC103862466, LOC103840450,
LOC103852251, LOC103854168, LOC103844308, LOC103867359, LOC103838209, LOC103872718, LOC103869599, LOC103834356, LOC103845896, LOC103866105, LOC103836120, LOC103834638, LOC103837885, LOC103842600, LOC103838632, LOC103849612, LOC103861079, LOC103847366, LOC103849450, LOC103875052, LOC103859561, LOC103856603, LOC103845363, LOC103838535, LOC103866572,
LOC103829191, LOC103833108, LOC103868731, LOC103874081, LOC103848669, LOC103872235, LOC103848261, LOC103861991, LOC103869866, LOC103848932, LOC103833095, LOC103874981, LOC103868084, LOC103836517, LOC103871205, LOC103860770, LOC103854666, LOC103850947, LOC103856024, LOC103854558, LOC103865923, LOC103854934, LOC103837968, LOC103866481, LOC103848544,
LOC103873603, LOC103832687, LOC103836412, LOC103851224, LOC103867012, LOC103862455, LOC103850562, LOC103858290, LOC103871024, LOC103845469, LOC103870358, LOC103866427, LOC103832693, LOC103853509, LOC103866581, LOC103871309, LOC103842507, LOC103867693, LOC103851981, LOC103865474, LOC103830314, LOC103857958, LOC103836454, LOC103836801, LOC103831744,
LOC103857749, LOC103856604, LOC103834497, LOC103849750, LOC103866583, LOC103830928, LOC103866318, LOC103851951, LOC103874892, LOC103861893, LOC103864266, LOC103838491, LOC103864646, LOC103841987, LOC103835121, LOC103851579, LOC103866706, LOC103852466, LOC103860701, LOC103870501, LOC103850062, LOC103870476, LOC103851953, LOC103866340, LOC103855313,
LOC103861633, LOC103851612, LOC103837835, LOC103863761, LOC103854322, LOC103864360, LOC103866357, LOC103861118, LOC103870167, LOC103855405, LOC103834950, LOC103843643, LOC103834677, LOC103835661, LOC103843098, LOC103854759, LOC103869817, LOC103842599, LOC103839270, LOC103837324, LOC103839834, LOC103854578, LOC103831482, LOC103855127, LOC103863679,
LOC103866245, LOC103851820, LOC103852096, LOC103842657, LOC103837658

Targets with a motif in a conserved element (500):
LOC103827757, LOC103827819, LOC103827891, LOC103828236, LOC103828315, LOC103828344, LOC103828959, LOC103829268, LOC103829380, LOC103829402, LOC103829516, LOC103829643, LOC103829654, LOC103830069, LOC103830079, LOC103830395, LOC103830398, LOC103830484, LOC103830492, LOC103830546, LOC103830626, LOC103830712, LOC103830785, LOC103830948, LOC103831345,
LOC103831429, LOC103831443, LOC103831455, LOC103831556, LOC103831575, LOC103831639, LOC103831663, LOC103831819, LOC103831914, LOC103831947, LOC103832270, LOC103832625, LOC103832866, LOC103833473, LOC103833671, LOC103834032, LOC103834047, LOC103834060, LOC103834366, LOC103834420, LOC103834424, LOC103834500, LOC103834513, LOC103834524, LOC103834556,
LOC103834593, LOC103834729, LOC103834745, LOC103834856, LOC103834904, LOC103835057, LOC103835068, LOC103835304, LOC103835382, LOC103835399, LOC103835522, LOC103835592, LOC103835804, LOC103835859, LOC103835873, LOC103836117, LOC103836128, LOC103836129, LOC103836228, LOC103836314, LOC103836443, LOC103836470, LOC103836471, LOC103836609, LOC103836618,
LOC103836866, LOC103836878, LOC103837104, LOC103837198, LOC103837281, LOC103837345, LOC103837581, LOC103837753, LOC103837779, LOC103837780, LOC103837806, LOC103838019, LOC103838076, LOC103838239, LOC103838355, LOC103838500, LOC103838590, LOC103838596, LOC103838949, LOC103839008, LOC103839107, LOC103839286, LOC103839355, LOC103839383, LOC103839390,
LOC103839405, LOC103839428, LOC103839643, LOC103839644, LOC103839675, LOC103839676, LOC103839749, LOC103839947, LOC103840157, LOC103840174, LOC103840303, LOC103840304, LOC103840684, LOC103840695, LOC103840713, LOC103840727, LOC103840750, LOC103840868, LOC103840869, LOC103840996, LOC103841408, LOC103841431, LOC103841473, LOC103841721, LOC103841726,
LOC103841735, LOC103841828, LOC103841830, LOC103841891, LOC103841957, LOC103842108, LOC103842300, LOC103842352, LOC103842419, LOC103842511, LOC103842534, LOC103842693, LOC103842724, LOC103842757, LOC103842892, LOC103842992, LOC103843168, LOC103843195, LOC103843226, LOC103843274, LOC103843275, LOC103843307, LOC103843452, LOC103843457, LOC103843495,
LOC103843522, LOC103843558, LOC103843559, LOC103843572, LOC103843605, LOC103843727, LOC103843790, LOC103843946, LOC103843948, LOC103843988, LOC103844131, LOC103844156, LOC103844165, LOC103844542, LOC103844545, LOC103844576, LOC103844578, LOC103844896, LOC103844946, LOC103844966, LOC103845010, LOC103845077, LOC103845117, LOC103845202, LOC103845242,
LOC103845253, LOC103845261, LOC103845403, LOC103845749, LOC103845759, LOC103845840, LOC103846091, LOC103846109, LOC103846318, LOC103846364, LOC103846420, LOC103846423, LOC103846428, LOC103846462, LOC103846483, LOC103846511, LOC103846556, LOC103846662, LOC103846686, LOC103846739, LOC103846740, LOC103846943, LOC103847106, LOC103847186, LOC103847216,
LOC103847247, LOC103847541, LOC103847562, LOC103848366, LOC103848452, LOC103848478, LOC103848566, LOC103849265, LOC103849739, LOC103849856, LOC103849902, LOC103850055, LOC103850125, LOC103850220, LOC103850316, LOC103850344, LOC103850477, LOC103850532, LOC103850602, LOC103850721, LOC103850760, LOC103850761, LOC103850799, LOC103850845, LOC103850855,
LOC103850950, LOC103850962, LOC103850991, LOC103850996, LOC103851086, LOC103851135, LOC103851137, LOC103851161, LOC103851234, LOC103851236, LOC103851297, LOC103851365, LOC103851657, LOC103851772, LOC103851781, LOC103851952, LOC103852041, LOC103852155, LOC103852192, LOC103852477, LOC103852534, LOC103852615, LOC103852642, LOC103852653, LOC103852717,
LOC103852896, LOC103852912, LOC103852987, LOC103853025, LOC103853094, LOC103853190, LOC103853204, LOC103853206, LOC103853336, LOC103853384, LOC103853407, LOC103853470, LOC103853904, LOC103853927, LOC103853930, LOC103854038, LOC103854079, LOC103854101, LOC103854230, LOC103854420, LOC103854573, LOC103854729, LOC103854754, LOC103854834, LOC103855065,
LOC103855122, LOC103855151, LOC103855154, LOC103855173, LOC103855174, LOC103855193, LOC103855261, LOC103855411, LOC103855522, LOC103855570, LOC103855593, LOC103855623, LOC103855704, LOC103855817, LOC103855818, LOC103855861, LOC103855956, LOC103856042, LOC103856043, LOC103856253, LOC103856287, LOC103856830, LOC103856835, LOC103856850, LOC103856987,
LOC103857060, LOC103857387, LOC103857440, LOC103857455, LOC103857477, LOC103857694, LOC103857704, LOC103857751, LOC103857779, LOC103857821, LOC103857907, LOC103857992, LOC103858026, LOC103858027, LOC103858078, LOC103858336, LOC103858463, LOC103858481, LOC103858620, LOC103858647, LOC103858708, LOC103858748, LOC103858807, LOC103859022, LOC103859163,
LOC103859223, LOC103859291, LOC103859298, LOC103859348, LOC103859357, LOC103859390, LOC103859450, LOC103859497, LOC103859750, LOC103859795, LOC103859818, LOC103859893, LOC103859953, LOC103860137, LOC103860146, LOC103860157, LOC103860159, LOC103860173, LOC103860312, LOC103860833, LOC103860907, LOC103861002, LOC103861013, LOC103861034, LOC103861187,
LOC103861494, LOC103861629, LOC103861693, LOC103861766, LOC103861797, LOC103861834, LOC103861846, LOC103861897, LOC103862044, LOC103862252, LOC103862331, LOC103862342, LOC103862401, LOC103862420, LOC103862470, LOC103862651, LOC103862702, LOC103862717, LOC103862719, LOC103862746, LOC103862831, LOC103862876, LOC103862913, LOC103863015, LOC103863057,
LOC103863116, LOC103863185, LOC103863496, LOC103863555, LOC103863662, LOC103863936, LOC103864017, LOC103864081, LOC103864293, LOC103864520, LOC103864768, LOC103864834, LOC103864841, LOC103865226, LOC103865253, LOC103865254, LOC103865349, LOC103865356, LOC103865689, LOC103865998, LOC103866041, LOC103866042, LOC103866236, LOC103866410, LOC103866557,
LOC103866568, LOC103866680, LOC103866744, LOC103866890, LOC103867110, LOC103867173, LOC103867198, LOC103867232, LOC103867436, LOC103867446, LOC103867447, LOC103867511, LOC103867556, LOC103867625, LOC103867633, LOC103867920, LOC103868009, LOC103868043, LOC103868054, LOC103868111, LOC103868115, LOC103868343, LOC103868397, LOC103868477, LOC103868491,
LOC103868925, LOC103869040, LOC103869089, LOC103869135, LOC103869278, LOC103869334, LOC103869449, LOC103869474, LOC103869510, LOC103869538, LOC103869615, LOC103869621, LOC103869925, LOC103870071, LOC103870185, LOC103870238, LOC103870388, LOC103870389, LOC103870512, LOC103870593, LOC103870707, LOC103870815, LOC103870846, LOC103871106, LOC103871228,
LOC103871341, LOC103871576, LOC103871614, LOC103871670, LOC103871795, LOC103871823, LOC103872001, LOC103872008, LOC103872009, LOC103872176, LOC103872315, LOC103872372, LOC103872400, LOC103872812, LOC103872971, LOC103873019, LOC103873051, LOC103873064, LOC103873108, LOC103873416, LOC103873778, LOC103873779, LOC103873824, LOC103873836, LOC103873845,
LOC103874084, LOC103874105, LOC103874113, LOC103874142, LOC103874175, LOC103874432, LOC103874443, LOC103874534, LOC103874627, LOC103874642, LOC103874692, LOC103875076, LOC103875270, LOC103875439, LOC103875444, TRNAC-GCA, TRNAF-GAA, TRNAI-AAU, TRNAK-CUU, TRNAL-CAA, TRNAM-CAU, TRNAQ-UUG, TRNAR-UCU, TRNAT-UGU, TRNAV-CAC

Product: NAC domain-containing protein 13
